# RNA processing > organelle machinery > pre-mRNA splicing > mitochondrial RNA splicing > group-II intron splicing > trans-splicing factor (OTP43)

Organism: Brassica napus
Source: MapMan bin assignment (PLAZA 5.0)

Genes assigned to this bin (2):
- A07p40530
- C06p48920

Identifier: 16.11.4.2.1.6
Parent bin: RNA processing > organelle machinery > pre-mRNA splicing > mitochondrial RNA splicing > group-II intron splicing
